A KEGG organism pathway
Organism: Streptomyces calvus (Prokaryotes > Bacteria > Actinomycetota > Streptomyces)
Derived from the reference map by orthology, which does not show that the pathway is active here.

## Reaction sequence 1 (genes listed for only part of it)
(1) L-Tyrosine <=> 3-(4-Hydroxyphenyl)pyruvate. L-Tyrosine + 2-Oxoglutarate <=> 3-(4-Hydroxyphenyl)pyruvate + L-Glutamate (R00734, EC 2.6.1.1, 2.6.1.9). Catalysed by aspartate aminotransferase: CD934_18420; histidinol-phosphate aminotransferase: hisC (CD934_14855), CD934_25275, CD934_26370.
(2) 3-(4-Hydroxyphenyl)pyruvate => Homogentisate. 3-(4-Hydroxyphenyl)pyruvate + Oxygen <=> Homogentisate + CO2 (R02521, EC 1.13.11.27). Catalysed by 4-hydroxyphenylpyruvate dioxygenase: hppD (CD934_20740).
(3) Homogentisate => 4-Maleylacetoacetate. Homogentisate + Oxygen <=> 4-Maleylacetoacetate (R02519, EC 1.13.11.5). Catalysed by homogentisate 1,2-dioxygenase: hmgA (CD934_27110).
(4) 4-Maleylacetoacetate => 4-Fumarylacetoacetate. Reaction R03181. No gene is listed for this step.
(5) 4-Fumarylacetoacetate => Acetoacetate + Fumarate. Acetoacetate + Fumarate <=> 4-Fumarylacetoacetate + H2O (R01364, EC 3.7.1.2). Catalysed by fumarylacetoacetase: fahA (CD934_18130).

## Further reactions
* 5-Carboxymethyl-2-hydroxymuconate <=> 5-Carboxy-2-oxohept-3-enedioate (R04379, EC 5.3.3.10). Catalysed by 5-carboxymethyl-2-hydroxymuconate isomerase: CD934_24435.
* L-Tyrosine => 3,4-Dihydroxy-L-phenylalanine. L-Tyrosine + Oxygen <=> 3,4-Dihydroxy-L-phenylalanine + H2O (R00731, EC 1.14.18.1). Catalysed by tyrosinase: CD934_21775.
* 5,6-Dihydroxyindole => Indole-5,6-quinone. 2 5,6-Dihydroxyindole + Oxygen <=> 2 Indole-5,6-quinone + 2 H2O (R04884, EC 1.14.18.1). Catalysed by tyrosinase: CD934_21775.
* Tyramine => 4-Hydroxyphenylacetaldehyde. Tyramine + H2O + Oxygen <=> 4-Hydroxyphenylacetaldehyde + Ammonia + Hydrogen peroxide (R02382, EC 1.4.3.4). Catalysed by monoamine oxidase: CD934_15855.
* Maleylpyruvate <=> 3-Fumarylpyruvate (R03868, EC 5.2.1.4). Catalysed by maleylpyruvate isomerase: CD934_25815.
* L-Tyrosine => Dopaquinone. 3,4-Dihydroxy-L-phenylalanine + L-Tyrosine + Oxygen <=> Dopaquinone + 3,4-Dihydroxy-L-phenylalanine + H2O (R02078, EC 1.14.18.1). Catalysed by tyrosinase: CD934_21775.
* 2,4-Dihydroxyhept-2-enedioate => Succinate semialdehyde. Succinate semialdehyde + Pyruvate <=> 2,4-Dihydroxyhept-2-enedioate (R01647, EC 4.1.2.52). Catalysed by 4-hydroxy-2-oxoheptanedioate aldolase: CD934_07025.
* Succinate semialdehyde => Succinate. Succinate semialdehyde + NAD+ + H2O <=> Succinate + NADH + H+ (R00713, EC 1.2.1.16). Catalysed by succinate-semialdehyde dehydrogenase / glutarate-semialdehyde dehydrogenase: gabD2 (CD934_12805), CD934_29695.
* Succinate semialdehyde => Succinate. Succinate semialdehyde + NADP+ + H2O <=> Succinate + NADPH + H+ (R00714, EC 1.2.1.16, 1.2.1.79). Catalysed by succinate-semialdehyde dehydrogenase / glutarate-semialdehyde dehydrogenase: gabD2, CD934_29695.
* Dopamine => 3,4-Dihydroxyphenylacetaldehyde. Dopamine + H2O + Oxygen <=> 3,4-Dihydroxyphenylacetaldehyde + Ammonia + Hydrogen peroxide (R04300, EC 1.4.3.4). Catalysed by monoamine oxidase: CD934_15855.
* 3-Methoxytyramine => 3-Methoxy-4-hydroxyphenylacetaldehyde. 3-Methoxytyramine + H2O + Oxygen <=> 3-Methoxy-4-hydroxyphenylacetaldehyde + Hydrogen peroxide + Ammonia (R04890, EC 1.4.3.4). Catalysed by monoamine oxidase: CD934_15855.
* L-Noradrenaline => 3,4-Dihydroxymandelaldehyde. L-Noradrenaline + H2O + Oxygen <=> 3,4-Dihydroxymandelaldehyde + Ammonia + Hydrogen peroxide (R02532, EC 1.4.3.4). Catalysed by monoamine oxidase: CD934_15855.
* L-Normetanephrine => 3-Methoxy-4-hydroxyphenylglycolaldehyde. L-Normetanephrine + H2O + Oxygen <=> 3-Methoxy-4-hydroxyphenylglycolaldehyde + Ammonia + Hydrogen peroxide (R04893, EC 1.4.3.4). Catalysed by monoamine oxidase: CD934_15855.
* L-Adrenaline => 3,4-Dihydroxymandelaldehyde. L-Adrenaline + H2O + Oxygen <=> 3,4-Dihydroxymandelaldehyde + Methylamine + Hydrogen peroxide (R02919, EC 1.4.3.4). Catalysed by monoamine oxidase: CD934_15855.
* L-Metanephrine => 3-Methoxy-4-hydroxyphenylglycolaldehyde. L-Metanephrine + H2O + Oxygen <=> 3-Methoxy-4-hydroxyphenylglycolaldehyde + Hydrogen peroxide + Methylamine (R04894, EC 1.4.3.4). Catalysed by monoamine oxidase: CD934_15855.
* 3,4-Dihydroxyphenylethyleneglycol <=> 3,4-Dihydroxymandelaldehyde. 3,4-Dihydroxyphenylethyleneglycol + NAD+ <=> 3,4-Dihydroxymandelaldehyde + NADH + H+ (R04880, EC 1.1.1.1). Catalysed by S-(hydroxymethyl)glutathione dehydrogenase / alcohol dehydrogenase: CD934_27155; alcohol dehydrogenase, propanol-preferring: CD934_21630.

This pathway is Tyrosine metabolism - Streptomyces calvus.
KEGG pathway sast00350
Class: Metabolism > Amino acid metabolism
